L-methionine biosynthesis via de novo pathway in Halomonas organivorans

Class: Amino-acid biosynthesis. Proteins placed by automatic annotation (unreviewed entries).

Sub-pathway: L-homoserine from L-aspartate
Step 1 of 3: aspartate kinase (EC 2.7.2.4). Genes: FHR96_002866 (A0A7W5C030)
  L-aspartate + ATP = 4-phospho-L-aspartate + ADP [RHEA:23776]
Step 2 of 3: aspartate-semialdehyde dehydrogenase (EC 1.2.1.11). Genes: asd (FHR96_001412, A0A7W5BWQ0)
  L-aspartate 4-semialdehyde + phosphate + NADP(+) = 4-phospho-L-aspartate + NADPH + H(+) [RHEA:24284]
Step 3 of 3: homoserine dehydrogenase (EC 1.1.1.3). Genes: FHR96_003652 (A0A7W5C0S4)
  L-homoserine + NAD(+) = L-aspartate 4-semialdehyde + NADH + H(+) [RHEA:15757]

Sub-pathway: O-succinyl-L-homoserine from L-homoserine
Step 1 of 1: homoserine O-succinyltransferase (EC 2.3.1.46). Genes: metXS (FHR96_003375, A0A7W5C188)
  L-homoserine + succinyl-CoA = O-succinyl-L-homoserine + CoA [RHEA:22008]

Sub-pathway: L-homocysteine from O-succinyl-L-homoserine
Step 1 of 1. Genes: metZ (FHR96_001423, A0A7W5BXM8)
  O-succinyl-L-homoserine + hydrogen sulfide = L-homocysteine + succinate [RHEA:27826]

Sub-pathway: L-methionine from L-homocysteine (MetE route)
Step 1 of 1: 5-methyltetrahydropteroyltriglutamate--homocysteine S-methyltransferase (EC 2.1.1.14). Genes: metE (FHR96_000376, A0A7W5BUZ1)
  5-methyltetrahydropteroyltri-L-glutamate + L-homocysteine = tetrahydropteroyltri-L-glutamate + L-methionine [RHEA:21196]

Sub-pathway: L-methionine from L-homocysteine (MetH route)
Step 1 of 1: methionine synthase (EC 2.1.1.13). Genes: FHR96_001771 (A0A7W5BXL4)
  (6S)-5-methyl-5,6,7,8-tetrahydrofolate + L-homocysteine = (6S)-5,6,7,8-tetrahydrofolate + L-methionine [RHEA:11172]
